# Biosynthesis of unsaturated fatty acids - Trinickia caryophylli
KEGG pathway tcar01040
Organism: Trinickia caryophylli (Prokaryotes > Bacteria > Betaproteobacteria > Trinickia)
Genes are placed on KEGG's reference pathway by orthology. The organism may not use every step.
Class: Metabolism > Lipid metabolism

## Reactions
* Palmitoyl-CoA => Hexadecanoic acid. Palmitoyl-CoA + H2O <=> CoA + Hexadecanoic acid (R01274, EC 3.1.2.2, 3.1.2.-). Catalysed by acyl-CoA thioesterase I: U0034_00705; acyl-CoA thioesterase: U0034_12605.
* Stearoyl-CoA => Oleoyl-CoA. Stearoyl-CoA + 2 Ferrocytochrome b5 + Oxygen + 2 H+ <=> Oleoyl-CoA + 2 Ferricytochrome b5 + 2 H2O (R02222, EC 1.14.19.1). Catalysed by stearoyl-CoA desaturase (Delta-9 desaturase): U0034_13995, U0034_19110, U0034_19115.
* Palmitoyl-CoA => Palmitoleoyl-CoA. Palmitoyl-CoA + 2 Ferrocytochrome b5 + Oxygen + 2 H+ <=> Palmitoleoyl-CoA + 2 Ferricytochrome b5 + 2 H2O (R12173, EC 1.14.19.1). Catalysed by stearoyl-CoA desaturase (Delta-9 desaturase): U0034_13995, U0034_19110, U0034_19115.
